EMBL GEMs Streptococcus ferus DSM 20646: Aromatic Compound degradation
Organism: Streptococcus ferus DSM 20646
5 reactions and 1 gene.
The model file names no subsystems; reactions are grouped by the subsystem or pathway that their identifiers have in BiGG, VMH, KEGG or MetaCyc, so a group may be only a fragment of its pathway.

1. Benzoylsuccinyl-CoA thiolase (BSCT)
   CoA + 4 H+ + O-Succinylbenzoyl-CoA <=> Succinyl-CoA + Benzoyl-CoA  (cytosol)

2. Benzaldehyde dehydrogenase (BZDH), EC 1.2.1.29
   H2O + NAD+ + Benzaldehyde => 2 H+ + NADH + Benzoate  (cytosol)
   Genes: DQL21_RS03060

3. VNDH 2 (VNDH_2), EC 1.2.1.64
   H2O + NAD+ + 4-Hydroxybenzaldehyde => 4-Hydroxybenzoate + 2 H+ + NADH  (cytosol)
   Genes: DQL21_RS03060

4. 4-hydroxybenzoate--coenzyme A ligase (BCOALIG2), EC 6.2.1.27
   4-Hydroxybenzoate + ATP + CoA => AMP + Diphosphate + 4 hydroxybenoyl CoA  (cytosol)

5. 4-hydroxybenzoylCoA reducatse (4HBZR)
   6 H+ + 4 hydroxybenoyl CoA + Ferredoxin (reduced form 4:2) => H2O + Benzoyl-CoA + Ferredoxin (oxidized form 4:2)  (cytosol)